Organism: Ceratophyllum demersum
Source: MapMan bin assignment (PLAZA 5.0)

Genes assigned to this bin (2):
- CDE01G0649
- CDE04G1305

MapMan bin: RNA biosynthesis > RNA polymerase II-dependent transcription > transcription co-activation > SAGA complex > DUB histone deubiquitinating module > component UBP22
Identifier: 15.3.4.3.2.2
Parent bin: RNA biosynthesis > RNA polymerase II-dependent transcription > transcription co-activation > SAGA complex > DUB histone deubiquitinating module
